Protein translocation > nucleus > nuclear pore complex (NPC) > linker subcomplex > scaffold nucleoporin (NUP88)
Glycine max, MapMan bin assignment (MapMan store resource 533)

Identifier: 23.5.1.3.2
Parent bin: Protein translocation > nucleus > nuclear pore complex (NPC) > linker subcomplex

Genes assigned to this bin (2):
- glyma.18g028200
- LOC100801853 (nuclear pore complex protein NUP88)
